One subsystem of AGORA2 Dehalobacterium formicoaceticum DMC, a genome-scale metabolic model of Dehalobacterium formicoaceticum DMC, version 2.01: 7 reactions and 5 genes.

reaction | equation | compartment | EC | gene rule | PMID
Dimethylallyltranstransferase | Dimethylallyl diphosphate + Isopentenyl diphosphate → Geranyl diphosphate + Diphosphate | cytosol | 2.5.1.1 | CEQ75_RS12390 and unknown genes | -
Geranyltranstransferase | Geranyl diphosphate + Isopentenyl diphosphate → Farnesyl diphosphate + Diphosphate | cytosol | 2.5.1.10 | CEQ75_RS12390 and unknown genes | -
Farnesyltranstransferase | Farnesyl diphosphate + Isopentenyl diphosphate → 2-trans,6-trans,10-trans-geranylgeranyl diphosphate(3-) + Diphosphate | cytosol | 2.5.1.29 | (CEQ75_RS15385 or CEQ75_RS04480) or CEQ75_RS07310 | -
Farnesyltranstransferase (Trans, Trans, Cis-Geranylgeranyl Diphosphate-Generating) | Farnesyl diphosphate + Isopentenyl diphosphate → Diphosphate + trans,trans,cis-Geranylgeranyl diphosphate | cytosol | 2.5.1.- | CEQ75_RS09840 | -
(S)-2,3-epoxysqualene synthase | lanosterol → (S)-2,3-epoxysqualene | cytosol | 5.4.99.7 | - | -
Squalene epoxidase, endoplasmic reticular (nad[c]), reversed | (S)-2,3-epoxysqualene + Water + Nicotinamide adenine dinucleotide → proton + Nicotinamide adenine dinucleotide - reduced + O2 + squalene | cytosol | 1.14.13.132 | - | -
Farnesyl diphosphate synthase | Nicotinamide adenine dinucleotide phosphate + 2 Diphosphate + squalene → 2 Farnesyl diphosphate + proton + Nicotinamide adenine dinucleotide phosphate - reduced | cytosol | 2.5.1.21 | - | -

Subsystem: Cholesterol metabolism